Organism: Oryza sativa Kitaake
Source: MapMan bin assignment (PLAZA 5.0)

Genes assigned to this bin (2):
- OsKitaake02g349700
- OsKitaake05g146800

MapMan bin: Protein modification > acetylation > N-terminal acetylase (NatD)
Identifier: 18.2.4
Parent bin: Protein modification > acetylation
